Siroheme biosynthesis in Pseudazoarcus pumilus

Class: Porphyrin-containing compound metabolism. Proteins placed by automatic annotation (unreviewed entries).

Other members. Genes: cobA (C0099_03575, A0A2I6S4B8), cobA (C0099_12485, A0A2I6S8U8)
